7,8-dihydroneopterin triphosphate biosynthesis in Desulfallas thermosapovorans DSM 6562

Class: Cofactor biosynthesis. Proteins placed by automatic annotation (unreviewed entries).

Sub-pathway: 7,8-dihydroneopterin triphosphate from GTP
Step 1 of 1: GTP cyclohydrolase I (EC 3.5.4.16). Genes: folE (LX24_00049, A0A5S5A055)
  GTP + H2O = 7,8-dihydroneopterin 3'-triphosphate + formate + H(+) [RHEA:17473]
